# major CHO metabolism > degradation > sucrose > hexokinase

Organism: Physcomitrium patens
Source: MapMan bin assignment (MapMan 3, cosmoss V1.6)

Genes assigned to this bin (8):
Pp1s12_19V6.1 Pp1s414_10V6.1 Pp1s12_19V6.2 Pp1s401_23V6.1 Pp1s12_19V6.4 Pp1s12_19V6.5 Pp1s12_19V6.3 Pp1s3_571V6.1

Identifier: 2.2.1.4
Parent bin: major CHO metabolism > degradation > sucrose
